Protein lipoylation via exogenous pathway in Lactococcus termiticola

Class: Protein modification. Proteins placed by automatic annotation (unreviewed entries).

Sub-pathway: protein N(6)-(lipoyl)lysine from lipoate
Step 1 of 2: lipoate--protein ligase (EC 6.3.1.20). Genes: lplA_3 (NtB2_00987, A0A2R5HFU3), lplA_1 (NtB2_00204, A0A2R5HIG0)
  L-lysyl-[lipoyl-carrier protein] + (R)-lipoate + ATP = N(6)-[(R)-lipoyl]-L-lysyl-[lipoyl-carrier protein] + AMP + diphosphate + H(+) [RHEA:49288]

Not placed at a step:
Other members. Genes: lplA_2 (NtB2_00205, A0A2R5HIZ7)
